A KEGG organism pathway
Organism: Nematolebias whitei (Rio pearlfish) (Eukaryotes > Animals > Fishes > other Teleostei)
The steps and any description are KEGG's general ones. This genome's genes are matched to them by orthology.

[Reaction sequence 1]
1. Propanoyl-CoA => (S)-Methylmalonyl-CoA. ATP + Propanoyl-CoA + HCO3- <=> ADP + Orthophosphate + (S)-Methylmalonyl-CoA (R01859, EC 6.4.1.3). Catalysed by propionyl-CoA carboxylase alpha subunit: pcca (119420785); propionyl-CoA carboxylase beta subunit: pccb (119427614).
2. (S)-Methylmalonyl-CoA <=> (R)-Methylmalonyl-CoA. (R)-Methylmalonyl-CoA <=> (S)-Methylmalonyl-CoA (R02765, EC 5.1.99.1). Catalysed by methylmalonyl-CoA/ethylmalonyl-CoA epimerase: mcee (119422034).
3. (R)-Methylmalonyl-CoA <=> Succinyl-CoA (R00833, EC 5.4.99.2). Catalysed by methylmalonyl-CoA mutase: mmut (119418073).

[Reaction sequence 2 (genes listed for only part of it)]
1. Propanoyl-CoA <=> Propenoyl-CoA. Electron-transferring flavoprotein + Propanoyl-CoA <=> Reduced electron-transferring flavoprotein + Propenoyl-CoA (R04432, EC 1.3.8.1). Catalysed by butyryl-CoA dehydrogenase: acads (119425021). Alternatively: Propanoyl-CoA + Oxygen <=> Propenoyl-CoA + Hydrogen peroxide (R12356, EC 1.3.3.6). Catalysed by acyl-CoA oxidase: acox3 (119414185), acox1 (119422502).
2. Propenoyl-CoA <=> 3-Hydroxypropionyl-CoA. 3-Hydroxypropionyl-CoA <=> Propenoyl-CoA + H2O (R03045, EC 4.2.1.17). Catalysed by enoyl-CoA hydratase: echs1 (119412095); enoyl-CoA hydratase / 3-hydroxyacyl-CoA dehydrogenase / 3,2-trans-enoyl-CoA isomerase: ehhadh (119419099); enoyl-CoA hydratase / long-chain 3-hydroxyacyl-CoA dehydrogenase: hadhab (119427588).
3. 3-Hydroxypropionyl-CoA => 3-Hydroxypropanoate. 3-Hydroxypropanoate + CoA <=> 3-Hydroxypropionyl-CoA + H2O (R03158, EC 3.1.2.4). Catalysed by 3-hydroxyisobutyryl-CoA hydrolase: hibch (119418990).
4. 3-Hydroxypropanoate <=> 3-Oxopropanoate. Reaction R01608. No gene is listed for this step.
5. 3-Oxopropanoate => Acetyl-CoA. 3-Oxopropanoate + CoA + NAD+ <=> Acetyl-CoA + CO2 + NADH + H+ (R00705, EC 1.2.1.18, 1.2.1.27). Catalysed by malonate-semialdehyde dehydrogenase (acetylating) / methylmalonate-semialdehyde dehydrogenase: 119418090, aldh6a1 (119427721). Alternatively: 3-Oxopropanoate + CoA + NADP+ <=> Acetyl-CoA + CO2 + NADPH + H+ (R00706, EC 1.2.1.18). Catalysed by malonate-semialdehyde dehydrogenase (acetylating) / methylmalonate-semialdehyde dehydrogenase: 119418090, aldh6a1.

[Further reactions]
  Propanoyl-CoA <=> Propionyladenylate. Propionyladenylate + CoA <=> AMP + Propanoyl-CoA (R00926, EC 6.2.1.1, 6.2.1.17). Catalysed by acetyl-CoA synthetase: acss2l (119415225), acss2 (119417423), 119418535, acss1 (119430744); propionyl-CoA synthetase: acss3 (119428002).
  Propionyladenylate <=> Propanoate. ATP + Propanoate <=> Diphosphate + Propionyladenylate (R01354, EC 6.2.1.1, 6.2.1.17). Catalysed by acetyl-CoA synthetase: acss2l, acss2, 119418535, acss1; propionyl-CoA synthetase: acss3.
  Thiamin diphosphate + 2-Oxobutanoate => 2-(alpha-Hydroxypropyl)thiamine diphosphate. 2-Oxobutanoate + Thiamin diphosphate <=> 2-(alpha-Hydroxypropyl)thiamine diphosphate + CO2 (R10996, EC 1.2.4.4). Catalysed by 2-oxoisovalerate dehydrogenase E1 component subunit alpha: bckdha (119411379); 2-oxoisovalerate dehydrogenase E1 component subunit beta: bckdhb (119410248).
  2-(alpha-Hydroxypropyl)thiamine diphosphate + Enzyme N6-(lipoyl)lysine <=> Enzyme N6-(S-propyldihydrolipoyl)lysine + Thiamin diphosphate (R10997, EC 1.2.4.4). Catalysed by 2-oxoisovalerate dehydrogenase E1 component subunit alpha: bckdha; 2-oxoisovalerate dehydrogenase E1 component subunit beta: bckdhb.
  Enzyme N6-(S-propyldihydrolipoyl)lysine => Enzyme N6-(dihydrolipoyl)lysine + Propanoyl-CoA. Propanoyl-CoA + Enzyme N6-(dihydrolipoyl)lysine <=> CoA + Enzyme N6-(S-propyldihydrolipoyl)lysine (R10998, EC 2.3.1.168). Catalysed by 2-oxoisovalerate dehydrogenase E2 component (dihydrolipoyl transacylase): dbt (119430454).
  Enzyme N6-(dihydrolipoyl)lysine => Enzyme N6-(lipoyl)lysine. Enzyme N6-(dihydrolipoyl)lysine + NAD+ <=> Enzyme N6-(lipoyl)lysine + NADH + H+ (R07618, EC 1.8.1.4). Catalysed by dihydrolipoyl dehydrogenase: dldh (119415376).
  beta-Alanine <=> 3-Oxopropanoate. beta-Alanine + 2-Oxoglutarate <=> 3-Oxopropanoate + L-Glutamate (R00908, EC 2.6.1.19). Catalysed by 4-aminobutyrate aminotransferase / (S)-3-amino-2-methylpropionate transaminase: abat (119421427).
  Acetyl-CoA => Malonyl-CoA. ATP + Acetyl-CoA + HCO3- <=> ADP + Orthophosphate + Malonyl-CoA (R00742, EC 6.4.1.2). Catalysed by acetyl-CoA carboxylase / biotin carboxylase 2: acacb (119413964); acetyl-CoA carboxylase / biotin carboxylase 1: acaca (119420641).
  Malonyl-CoA => Acetyl-CoA. Malonyl-CoA <=> Acetyl-CoA + CO2 (R00233, EC 4.1.1.9). Catalysed by malonyl-CoA decarboxylase: mlycd (119415553).
  (S)-Methylmalonyl-CoA => Propanoyl-CoA. (S)-Methylmalonyl-CoA <=> Propanoyl-CoA + CO2 (R00923, EC 4.1.1.-). Catalysed by ethylmalonyl-CoA/methylmalonyl-CoA decarboxylase: echdc1 (119410190).
  (S)-Methylmalonate semialdehyde => Propanoyl-CoA. (S)-Methylmalonate semialdehyde + CoA + NAD+ <=> Propanoyl-CoA + CO2 + NADH + H+ (R00935, EC 1.2.1.27). Catalysed by malonate-semialdehyde dehydrogenase (acetylating) / methylmalonate-semialdehyde dehydrogenase: 119418090, aldh6a1.
  Succinate <=> Succinyl-CoA. GTP + Succinate + CoA <=> GDP + Orthophosphate + Succinyl-CoA (R00432, EC 6.2.1.4). Catalysed by succinyl-CoA synthetase alpha subunit: suclg1 (119408094); succinyl-CoA synthetase beta subunit: suclg2 (119411706), sucla2 (119419329).
  2-Hydroxybutanoic acid <=> 2-Oxobutanoate. 2-Hydroxybutanoic acid + NAD+ <=> 2-Oxobutanoate + NADH + H+ (R01000, EC 1.1.1.27). Catalysed by L-lactate dehydrogenase: 119415834, ldha (119416208), 119428110.

Name of this pathway: Propanoate metabolism - Nematolebias whitei (Rio pearlfish)
KEGG pathway nwh00640
Class: Metabolism > Carbohydrate metabolism

[Modules complete in this genome]
  Propanoyl-CoA metabolism, propanoyl-CoA => succinyl-CoA (M00741)
